A KEGG organism pathway
Organism: Vulpes vulpes (red fox) (Eukaryotes > Animals > Mammals > Carnivora)
Genes are placed on KEGG's reference pathway by orthology. The organism may not use every step.

Interactions and regulation (reference wiring, genes placed by orthology):
* TLR9 activates MYD88.
* TLR2/TLR4 activates MYD88.
* HGF activates MET.
* ITGAL/ITGB2 binds ICAM1.
* CD40LG binds CD40.

Genes:
* TNF (112913803): tumor necrosis factor [K03156]
* CD40 (112931927): tumor necrosis factor receptor superfamily member 5 isoform X1 [K03160]
* CD40LG (112911361): CD40 ligand [K03161]
* 112910984: complement receptor type 1-like [K04011]
* 112910991: complement receptor type 1-like [K04011]
* IL1B (112916797): interleukin-1 beta [K04519]
* LRP1 (112922358): prolow-density lipoprotein receptor-related protein 1 [K04550]
* COMP (112913266): cartilage oligomeric matrix protein [K04659]
* THBS3 (112918914): thrombospondin-3 [K04659]
* THBS4 (112919585): thrombospondin-4 [K04659]
* THBS2 (112922696): thrombospondin-2 [K04659]
* IFNG (112922237): interferon gamma [K04687]
* MYD88 (112921656): myeloid differentiation primary response protein MyD88 [K04729]
* MET (112929871): hepatocyte growth factor receptor isoform X1 [K05099; EC 2.7.10.1]
* IL6 (112915865): interleukin-6 [K05405]
* IL12A (112933314): interleukin-12 subunit alpha isoform X1 [K05406]
* CSF3 (112918043): granulocyte colony-stimulating factor [K05423]
* IL10 (112910982): interleukin-10 [K05443]
* HGF (112925397): hepatocyte growth factor isoform X1 [K05460]
* IL18 (112925988): interleukin 18 [K05482]
* ITGAL (112929237): integrin alpha-L isoform X1 [K05718]
* CD36 (112925394): platelet glycoprotein 4 [K06259]
* ITGB2 (112909536): integrin beta-2 isoform X1 [K06464]
* PECAM1 (112920715): platelet endothelial cell adhesion molecule isoform X1 [K06471]
* ICAM1 (112909640): intercellular adhesion molecule 1 isoform X1 [K06490]
* SELE (112923483): E-selectin [K06494]
* SELP (112923484): P-selectin [K06496]
* CD81 (112924142): CD81 antigen [K06508]
* VCAM1 (112918474): vascular cell adhesion protein 1 [K06527]
* ACKR1 (112910130): atypical chemokine receptor 1 [K06574]
* GYPC (112932717): glycophorin-C isoform X1 [K06576]
* KLRK1 (112917571): NKG2-D type II integral membrane protein [K06728]
* CXCL8 (112909246): interleukin-8 [K10030]
* TLR2 (112933419): toll-like receptor 2 [K10159]
* TLR4 (112923099): toll-like receptor 4 isoform X1 [K10160]
* TLR9 (112908648): toll-like receptor 9 [K10161]
* TGFB1 (112928349): transforming growth factor beta-1 isoform X1 [K13375]
* TGFB2 (112914338): transforming growth factor beta-2 isoform X1 [K13376]
* TGFB3 (112927298): transforming growth factor beta-3 [K13377]
* 112909032: hemoglobin subunit alpha-like [K13822]
* 112909065: hemoglobin subunit alpha [K13822]
* 112918107: C-C motif chemokine 2 [K14624]
* SDC2 (112931326): syndecan-2 [K16336]
* THBS1 (112919933): thrombospondin-1 [K16857]
* 112917496: killer cell lectin-like receptor subfamily A [K23459]

Name of this pathway: Malaria - Vulpes vulpes (red fox)
KEGG pathway vvp05144
Class: Human Diseases > Infectious disease: parasitic
